Pyridoxal 5'-phosphate salvage in Caballeronia novacaledonica

Class: Cofactor metabolism. Proteins placed by automatic annotation (unreviewed entries).

Sub-pathway: pyridoxal 5'-phosphate from pyridoxal
Step 1 of 1: pyridoxal kinase (EC 2.7.1.35). Genes: pdxY (NOV72_00426, A0A2U3HZ98)
  pyridoxal + ATP = pyridoxal 5'-phosphate + ADP + H(+) [RHEA:10224]

Sub-pathway: pyridoxal 5'-phosphate from pyridoxine 5'-phosphate
Step 1 of 1: pyridoxal 5'-phosphate synthase (EC 1.4.3.5). Genes: pdxH (NOV72_02946, A0A2U3I6D6)
  pyridoxine 5'-phosphate + O2 = pyridoxal 5'-phosphate + H2O2 [RHEA:15149]
  pyridoxamine 5'-phosphate + O2 + H2O = pyridoxal 5'-phosphate + H2O2 + NH4(+) [RHEA:15817]
